MapMan bin: Protein biosynthesis > organelle machinery > plastidial ribosome > large ribosomal subunit proteome > component psRPL22
Species: Triticum aestivum
Database: MapMan bin assignment (PLAZA 5.0)
Identifier: 17.7.2.1.20
Parent bin: Protein biosynthesis > organelle machinery > plastidial ribosome > large ribosomal subunit proteome

Genes assigned to this bin (10):
- TraesCS1D03G0472100
- TraesCS1D03G0519200
- TraesCS3A03G1003200
- TraesCS3B03G0450100
- TraesCS5A03G1029200
- TraesCS5D03G0514100
- TraesCS5D03G0736200
- TraesCS6D03G0396800
- TraesCS7D03G0573600
- TraesCSU03G0544100
